AMP biosynthesis via salvage pathway in Plantimonas leprariae

Class: Purine metabolism. Proteins placed by automatic annotation (unreviewed entries).

Sub-pathway: AMP from ADP
Step 1 of 1: adenylate kinase (EC 2.7.4.3). Genes: adk (F6X38_20295, A0A7V7PL28)
  AMP + ATP = 2 ADP [RHEA:12973]
